Organism: Aureimonas jatrophae. Proteins placed by automatic annotation (unreviewed entries).

Member: anhydro-N-acetylmuramic acid kinase (EC 2.7.1.170). Genes: anmK (SAMN05192530_101367, A0A1H0CLM2)
  1,6-anhydro-N-acetyl-beta-muramate + ATP + H2O = N-acetyl-D-muramate 6-phosphate + ADP + H(+) [RHEA:24952]

Pathway: 1,6-anhydro-N-acetylmuramate degradation (amino-sugar metabolism) in Aureimonas jatrophae.
